Organism: Streptococcus danieliae. Proteins placed by automatic annotation (unreviewed entries).

Sub-pathway: L-asparagine from L-aspartate (ammonia route)
Step 1 of 1: aspartate--ammonia ligase (EC 6.3.1.1). Genes: asnA (HZY93_07085, A0A7X3G8T2)
  L-aspartate + NH4(+) + ATP = L-asparagine + AMP + diphosphate + H(+) [RHEA:11372]

Pathway: L-asparagine biosynthesis (amino-acid biosynthesis) in Streptococcus danieliae.
